DUMP biosynthesis in Kitasatospora kifunensis

Class: Pyrimidine metabolism. Proteins placed by automatic annotation (unreviewed entries).

Sub-pathway: dUMP from dCTP
Step 1 of 1: dCTP deaminase (dUMP-forming) (EC 3.5.4.30). Genes: dcd (FHR34_003566, A0A7W7R343)
  dCTP + 2 H2O = dUMP + NH4(+) + diphosphate [RHEA:19205]

Sub-pathway: dUMP from dCTP (dUTP route)
Step 2 of 2: dUTP diphosphatase (EC 3.6.1.23). Genes: dut (FHR34_004697, A0A7W7R5F7)
  dUTP + H2O = dUMP + diphosphate + H(+) [RHEA:10248]
